A KEGG organism pathway
Organism: Defluviicoccus sp. SSA4 (Prokaryotes > Bacteria > Alphaproteobacteria > Defluviicoccus)
Projected from a reference pathway through KEGG orthologs, so not all of it need apply to this organism.

[Reaction sequence 1]
Step 1: L-Serine <=> O-Acetyl-L-serine. L-Serine + Acetyl-CoA <=> O-Acetyl-L-serine + CoA (R00586, EC 2.3.1.30). Catalysed by serine O-acetyltransferase: cysE (HWD60_09400).
Step 2: O-Acetyl-L-serine + Hydrogen sulfide => L-Cysteine. O-Acetyl-L-serine + Hydrogen sulfide <=> L-Cysteine + Acetate (R00897, EC 2.5.1.47). Catalysed by cysteine synthase: HWD60_05995, cysK (HWD60_13855), HWD60_15085.

[Reaction sequence 2 (genes listed for only part of it)]
Step 1: L-Aspartate => 4-Phospho-L-aspartate. ATP + L-Aspartate <=> ADP + 4-Phospho-L-aspartate (R00480, EC 2.7.2.4). Catalysed by aspartate kinase: HWD60_18195.
Step 2: 4-Phospho-L-aspartate => L-Aspartate 4-semialdehyde. L-Aspartate 4-semialdehyde + Orthophosphate + NADP+ <=> 4-Phospho-L-aspartate + NADPH + H+ (R02291, EC 1.2.1.11). Catalysed by aspartate-semialdehyde dehydrogenase: HWD60_12880.
Step 3: L-Aspartate 4-semialdehyde <=> L-Homoserine. L-Homoserine + NAD+ <=> L-Aspartate 4-semialdehyde + NADH + H+ (R01773, EC 1.1.1.3). Catalysed by homoserine dehydrogenase: HWD60_16620. Alternatively: L-Homoserine + NADP+ <=> L-Aspartate 4-semialdehyde + NADPH + H+ (R01775, EC 1.1.1.3). Catalysed by homoserine dehydrogenase: HWD60_16620.
Step 4: L-Homoserine <=> O-Succinyl-L-homoserine. Succinyl-CoA + L-Homoserine <=> CoA + O-Succinyl-L-homoserine (R01777, EC 2.3.1.46). Catalysed by homoserine O-acetyltransferase/O-succinyltransferase: HWD60_03530, HWD60_16715, HWD60_18630.
Step 5: O-Succinyl-L-homoserine => L-Cystathionine. Reaction R03260. No gene is listed for this step.
Step 6: From the product of step 3: L-Homoserine => O-Phospho-L-homoserine. Reaction R01771. No gene is listed for this step.
Step 7: O-Phospho-L-homoserine => L-Cystathionine. Reaction R13363. No gene is listed for this step.
Step 8: L-Cystathionine => L-Homocysteine. L-Cystathionine + H2O <=> L-Homocysteine + Ammonia + Pyruvate (R01286, EC 4.4.1.13). Catalysed by cysteine-S-conjugate beta-lyase: metC (HWD60_15095).
Step 9: L-Homocysteine => L-Methionine. 5-Methyltetrahydrofolate + L-Homocysteine <=> Tetrahydrofolate + L-Methionine (R00946, EC 2.1.1.13). Catalysed by 5-methyltetrahydrofolate--homocysteine methyltransferase: metH (HWD60_19130).

[Reaction sequence 3 (genes listed for only part of it)]
Step 1: L-Methionine => S-Adenosyl-L-methionine. Orthophosphate + Diphosphate + S-Adenosyl-L-methionine <=> ATP + L-Methionine + H2O (R00177, EC 2.5.1.6). Catalysed by S-adenosylmethionine synthetase: HWD60_04575.
Step 2: S-Adenosyl-L-methionine => S-Adenosyl-L-homocysteine. Reaction R04858. No gene is listed for this step.
Step 3: S-Adenosyl-L-homocysteine => L-Homocysteine. S-Adenosyl-L-homocysteine + H2O <=> Adenosine + L-Homocysteine (R00192, EC 3.13.2.1). Catalysed by adenosylhomocysteinase: HWD60_12935.
Step 4: L-Serine + L-Homocysteine => L-Cystathionine. Reaction R01290. No gene is listed for this step.

[Further reactions]
  5'-Methylthioadenosine => S-Methyl-5-thio-D-ribose 1-phosphate. 5'-Methylthioadenosine + Orthophosphate <=> Adenine + S-Methyl-5-thio-D-ribose 1-phosphate (R01402, EC 2.4.2.28). Catalysed by 5'-methylthioadenosine phosphorylase: HWD60_18405; purine-nucleoside/S-methyl-5'-thioadenosine phosphorylase / adenosine deaminase: pgeF (HWD60_13220).
  S-Methyl-5-thio-D-ribose 1-phosphate <=> S-Methyl-5-thio-D-ribulose 1-phosphate (R04420, EC 5.3.1.23). Catalysed by methylthioribose-1-phosphate isomerase: mtnA (HWD60_10340).
  Methanethiol => L-Methionine. O-Acetyl-L-homoserine + Methanethiol <=> L-Methionine + Acetate (R00651, EC 2.5.1.49). Catalysed by O-acetylhomoserine (thiol)-lyase: HWD60_12325.
  S-Adenosyl-L-methionine => N-Acyl-L-homoserine lactone + 5'-Methylthioadenosine. Acyl-[acyl-carrier protein] + S-Adenosyl-L-methionine <=> Acyl-carrier protein + 5'-Methylthioadenosine + N-Acyl-L-homoserine lactone (R08940, EC 2.3.1.184). Catalysed by acyl homoserine lactone synthase: HWD60_04150.
  L-Homoserine => O-Acetyl-L-homoserine. Acetyl-CoA + L-Homoserine <=> CoA + O-Acetyl-L-homoserine (R01776, EC 2.3.1.31). Catalysed by homoserine O-acetyltransferase/O-succinyltransferase: HWD60_03530, HWD60_16715, HWD60_18630.
  O-Acetyl-L-homoserine => L-Homocysteine. O-Acetyl-L-homoserine + Hydrogen sulfide <=> L-Homocysteine + Acetate (R01287, EC 2.5.1.49). Catalysed by O-acetylhomoserine (thiol)-lyase: HWD60_12325.
  O-Acetyl-L-homoserine => L-Homocysteine. O-Acetyl-L-homoserine + Thiosulfate + Thioredoxin + H+ <=> L-Homocysteine + Sulfite + Thioredoxin disulfide + Acetate (R02026). Catalysed by O-acetylhomoserine (thiol)-lyase: HWD60_12325.
  2-Oxobutanoate <=> (S)-2-Aminobutanoate. (S)-2-Aminobutanoate + 2-Oxoglutarate <=> 2-Oxobutanoate + L-Glutamate (R10991, EC 2.6.1.42). Catalysed by branched-chain amino acid aminotransferase: HWD60_16915.
  (S)-2-Aminobutanoate => gamma-L-Glutamyl-L-2-aminobutyrate. ATP + L-Glutamate + (S)-2-Aminobutanoate <=> ADP + Orthophosphate + gamma-L-Glutamyl-L-2-aminobutyrate (R10993, EC 6.3.2.2). Catalysed by glutamate---cysteine ligase: HWD60_10615.
  O-Succinyl-L-homoserine => L-Homocysteine. O-Succinyl-L-homoserine + Hydrogen sulfide <=> L-Homocysteine + Succinate (R01288, EC 2.5.1.-). Catalysed by O-succinylhomoserine sulfhydrylase: metZ (HWD60_18485).
  L-Cysteine <=> Pyruvate. L-Cysteine + H2O <=> Hydrogen sulfide + Pyruvate + Ammonia (R00782, EC 4.4.1.13). Catalysed by cysteine-S-conjugate beta-lyase: metC.
  3-Sulfino-L-alanine => 3-Sulfinylpyruvate. 3-Sulfino-L-alanine + 2-Oxoglutarate <=> 3-Sulfinylpyruvate + L-Glutamate (R02619, EC 2.6.1.1). Catalysed by aspartate aminotransferase: HWD60_14520.
  Mercaptopyruvate => 3-Mercaptolactate. 3-Mercaptolactate + NAD+ <=> Mercaptopyruvate + NADH + H+ (R03104, EC 1.1.1.27). Catalysed by L-lactate dehydrogenase: HWD60_12460.
  L-Cysteine <=> Mercaptopyruvate. L-Cysteine + 2-Oxoglutarate <=> Mercaptopyruvate + Glutamate (R00896, EC 2.6.1.1). Catalysed by aspartate aminotransferase: HWD60_14520.
  L-Cysteate <=> 3-Sulfopyruvate. L-Cysteate + 2-Oxoglutarate <=> 3-Sulfopyruvate + L-Glutamate (R02433, EC 2.6.1.1). Catalysed by aspartate aminotransferase: HWD60_14520.
  L-Cystine => Thiocysteine. L-Cystine + H2O <=> Pyruvate + Ammonia + Thiocysteine (R02408, EC 4.4.1.13). Catalysed by cysteine-S-conjugate beta-lyase: metC.
  O-Phospho-L-serine <=> 3-Phosphonooxypyruvate. O-Phospho-L-serine + 2-Oxoglutarate <=> 3-Phosphonooxypyruvate + L-Glutamate (R04173, EC 2.6.1.52). Catalysed by phosphoserine aminotransferase: HWD60_11320.
  3-Phosphonooxypyruvate <=> 3-Phospho-D-glycerate. 3-Phospho-D-glycerate + NAD+ <=> 3-Phosphonooxypyruvate + NADH + H+ (R01513, EC 1.1.1.95). Catalysed by D-3-phosphoglycerate dehydrogenase / 2-oxoglutarate reductase: serA (HWD60_07035), HWD60_11325.
  O-Phospho-L-serine => L-Cysteine. O-Phospho-L-serine + Hydrogen sulfide <=> L-Cysteine + Orthophosphate (R07274, EC 2.5.1.47). Catalysed by cysteine synthase: HWD60_05995, cysK, HWD60_15085.
  (2R)-3-Sulfolactate <=> 3-Sulfopyruvate. (2R)-3-Sulfolactate + NAD+ <=> 3-Sulfopyruvate + NADH + H+ (R07136, EC 1.1.1.37). Catalysed by malate dehydrogenase: mdh (HWD60_13435).

The pathway described above: Cysteine and methionine metabolism - Defluviicoccus sp. SSA4
KEGG pathway dex00270
Class: Metabolism > Amino acid metabolism

[Modules complete in this genome]
  Cysteine biosynthesis, serine => cysteine (M00021)
